Hydrogen sulfide biosynthesis in Choanephora cucurbitarum

Class: Sulfur metabolism. Proteins placed by automatic annotation (unreviewed entries).

Sub-pathway: sulfite from sulfate
Step 1 of 3: sulfate adenylyltransferase (EC 2.7.7.4); adenylyl-sulfate kinase (EC 2.7.1.25). Genes: MET3 (A0J61_06723, A0A1C7N9D3)
  sulfate + ATP + H(+) = adenosine 5'-phosphosulfate + diphosphate [RHEA:18133]
  adenosine 5'-phosphosulfate + ATP = 3'-phosphoadenylyl sulfate + ADP + H(+) [RHEA:24152]
Step 2 of 3: adenylyl-sulfate kinase (EC 2.7.1.25). Genes: met14 (A0J61_00100, A0A1C7NWL8)
  adenosine 5'-phosphosulfate + ATP = 3'-phosphoadenylyl sulfate + ADP + H(+) [RHEA:24152]
